L-kynurenine degradation in Paraburkholderia antibiotica

Class: Amino-acid degradation. Proteins placed by automatic annotation (unreviewed entries).

Sub-pathway: L-alanine and anthranilate from L-kynurenine
Step 1 of 1: kynureninase (EC 3.7.1.3). Genes: kynU (HHL14_31320, A0A7Y0A2I4)
  3-hydroxy-L-kynurenine + H2O = 3-hydroxyanthranilate + L-alanine + H(+) [RHEA:25143]
  L-kynurenine + H2O = anthranilate + L-alanine + H(+) [RHEA:16813]
